# OPUNC02G27160 targets (part 3 of 4)

Organism: Oryza punctata
Source: PlantRegMap
Method: promoter scan with the factor's binding motif, no further support

Genes with the motif in their promoter, continued:
OPUNC04G11610, OPUNC04G11620, OPUNC04G11740, OPUNC04G11820, OPUNC04G11830, OPUNC04G11870, OPUNC04G11900, OPUNC04G11920, OPUNC04G12100, OPUNC04G12180, OPUNC04G12260, OPUNC04G12270, OPUNC04G12300, OPUNC04G12340, OPUNC04G12450, OPUNC04G12510, OPUNC04G12580, OPUNC04G12760, OPUNC04G12930, OPUNC04G13030, OPUNC04G13100, OPUNC04G13130, OPUNC04G13200, OPUNC04G13300, OPUNC04G13430,
OPUNC04G13500, OPUNC04G13720, OPUNC04G13810, OPUNC04G13970, OPUNC04G14050, OPUNC04G14110, OPUNC04G14180, OPUNC04G14190, OPUNC04G14290, OPUNC04G14300, OPUNC04G14360, OPUNC04G14460, OPUNC04G14490, OPUNC04G14610, OPUNC04G14720, OPUNC04G14750, OPUNC04G14780, OPUNC04G14850, OPUNC04G14890, OPUNC04G15110, OPUNC04G15120, OPUNC04G15210, OPUNC04G15270, OPUNC04G15360, OPUNC04G15410,
OPUNC04G15420, OPUNC04G15480, OPUNC04G15500, OPUNC04G16030, OPUNC04G16060, OPUNC04G16080, OPUNC04G16100, OPUNC04G16150, OPUNC04G16190, OPUNC04G16200, OPUNC04G16260, OPUNC04G16450, OPUNC04G16460, OPUNC04G16520, OPUNC04G16530, OPUNC04G16750, OPUNC04G16760, OPUNC04G16780, OPUNC04G16860, OPUNC04G16910, OPUNC04G16990, OPUNC04G17070, OPUNC04G17080, OPUNC04G17230, OPUNC04G17330,
OPUNC04G17340, OPUNC04G17370, OPUNC04G17440, OPUNC04G17530, OPUNC04G17590, OPUNC04G17610, OPUNC04G17730, OPUNC04G17820, OPUNC04G17830, OPUNC04G17880, OPUNC04G17920, OPUNC04G17960, OPUNC04G17990, OPUNC04G18160, OPUNC04G18220, OPUNC04G18270, OPUNC04G18380, OPUNC04G18400, OPUNC04G18420, OPUNC04G18510, OPUNC04G18520, OPUNC04G18530, OPUNC04G18540, OPUNC04G18630, OPUNC04G18830,
OPUNC04G18880, OPUNC04G18950, OPUNC04G19090, OPUNC04G19130, OPUNC04G19180, OPUNC04G19190, OPUNC04G19220, OPUNC04G19440, OPUNC04G19500, OPUNC04G19560, OPUNC04G19700, OPUNC04G19780, OPUNC04G19800, OPUNC04G19850, OPUNC04G19860, OPUNC04G19870, OPUNC04G19880, OPUNC04G20010, OPUNC04G20020, OPUNC04G20160, OPUNC04G20190, OPUNC04G20220, OPUNC04G20230, OPUNC04G20240, OPUNC04G20260,
OPUNC04G20320, OPUNC04G20350, OPUNC04G20420, OPUNC04G20440, OPUNC04G20520, OPUNC04G20570, OPUNC04G20640, OPUNC04G20650, OPUNC04G20670, OPUNC04G20710, OPUNC04G20730, OPUNC04G20770, OPUNC04G20780, OPUNC04G20810, OPUNC04G20830, OPUNC04G20850, OPUNC04G20880, OPUNC04G20970, OPUNC04G20980, OPUNC04G21080, OPUNC04G21170, OPUNC04G21250, OPUNC04G21370, OPUNC04G21460, OPUNC04G21520,
OPUNC04G21650, OPUNC04G21710, OPUNC04G21760, OPUNC04G21780, OPUNC04G21850, OPUNC04G21900, OPUNC04G21920, OPUNC04G21940, OPUNC04G21970, OPUNC04G22010, OPUNC04G22020, OPUNC04G22060, OPUNC04G22100, OPUNC04G22140, OPUNC04G22200, OPUNC04G22310, OPUNC04G22380, OPUNC04G22400, OPUNC04G22410, OPUNC04G22490, OPUNC04G22560, OPUNC04G22620, OPUNC04G22690, OPUNC04G22780, OPUNC04G22920,
OPUNC04G23080, OPUNC04G23090, OPUNC04G23100, OPUNC04G23130, OPUNC04G23180, OPUNC04G23200, OPUNC04G23210, OPUNC04G23270, OPUNC04G23280, OPUNC04G23370, OPUNC04G23410, OPUNC04G23600, OPUNC04G23710, OPUNC04G23730, OPUNC04G23820, OPUNC04G23910, OPUNC04G23970, OPUNC04G24170, OPUNC04G24230, OPUNC04G24320, OPUNC04G24540, OPUNC04G24670, OPUNC04G24720, OPUNC04G24730, OPUNC04G24800,
OPUNC04G24870, OPUNC04G24900, OPUNC04G24980, OPUNC04G25010, OPUNC04G25030, OPUNC04G25140, OPUNC04G25170, OPUNC04G25210, OPUNC04G25390, OPUNC04G25500, OPUNC04G25510, OPUNC04G25620, OPUNC04G25690, OPUNC04G25900, OPUNC04G25920, OPUNC04G25970, OPUNC04G26000, OPUNC04G26010, OPUNC04G26040, OPUNC04G26210, OPUNC04G26350, OPUNC04G26390, OPUNC04G26430, OPUNC04G26560, OPUNC04G26670,
OPUNC04G26780, OPUNC04G26810, OPUNC04G26870, OPUNC04G27030, OPUNC04G27130, OPUNC04G27250, OPUNC04G27270, OPUNC04G27330, OPUNC04G27460, OPUNC04G27500, OPUNC04G27520, OPUNC04G27570, OPUNC04G27610, OPUNC04G27650, OPUNC04G27660, OPUNC04G27750, OPUNC04G27780, OPUNC04G27790, OPUNC04G27830, OPUNC04G27870, OPUNC04G27880, OPUNC04G27900, OPUNC04G27930, OPUNC04G27940, OPUNC04G28050,
OPUNC04G28060, OPUNC04G28090, OPUNC04G28120, OPUNC04G28180, OPUNC04G28210, OPUNC04G28270, OPUNC04G28280, OPUNC04G28360, OPUNC04G28370, OPUNC04G28400, OPUNC04G28440, OPUNC04G28450, OPUNC05G00040, OPUNC05G00060, OPUNC05G00140, OPUNC05G00150, OPUNC05G00210, OPUNC05G00270, OPUNC05G00280, OPUNC05G00300, OPUNC05G00360, OPUNC05G00380, OPUNC05G00410, OPUNC05G00520, OPUNC05G00530,
OPUNC05G00550, OPUNC05G00590, OPUNC05G00620, OPUNC05G00690, OPUNC05G00710, OPUNC05G00720, OPUNC05G00750, OPUNC05G00760, OPUNC05G00770, OPUNC05G00790, OPUNC05G00820, OPUNC05G00830, OPUNC05G00870, OPUNC05G00880, OPUNC05G00940, OPUNC05G01020, OPUNC05G01030, OPUNC05G01060, OPUNC05G01080, OPUNC05G01140, OPUNC05G01150, OPUNC05G01160, OPUNC05G01170, OPUNC05G01190, OPUNC05G01220,
OPUNC05G01230, OPUNC05G01330, OPUNC05G01380, OPUNC05G01420, OPUNC05G01460, OPUNC05G01560, OPUNC05G01620, OPUNC05G01650, OPUNC05G01690, OPUNC05G01730, OPUNC05G01870, OPUNC05G01880, OPUNC05G01910, OPUNC05G02030, OPUNC05G02200, OPUNC05G02240, OPUNC05G02250, OPUNC05G02280, OPUNC05G02330, OPUNC05G02340, OPUNC05G02410, OPUNC05G02420, OPUNC05G02500, OPUNC05G02530, OPUNC05G02550,
OPUNC05G02560, OPUNC05G02670, OPUNC05G02700, OPUNC05G02740, OPUNC05G02800, OPUNC05G02820, OPUNC05G02870, OPUNC05G02890, OPUNC05G02920, OPUNC05G02940, OPUNC05G02980, OPUNC05G03010, OPUNC05G03020, OPUNC05G03100, OPUNC05G03140, OPUNC05G03150, OPUNC05G03200, OPUNC05G03210, OPUNC05G03220, OPUNC05G03230, OPUNC05G03240, OPUNC05G03290, OPUNC05G03360, OPUNC05G03400, OPUNC05G03410,
OPUNC05G03430, OPUNC05G03500, OPUNC05G03520, OPUNC05G03540, OPUNC05G03640, OPUNC05G03720, OPUNC05G03750, OPUNC05G03810, OPUNC05G03830, OPUNC05G03840, OPUNC05G03860, OPUNC05G03880, OPUNC05G03900, OPUNC05G03910, OPUNC05G03990, OPUNC05G04010, OPUNC05G04060, OPUNC05G04180, OPUNC05G04280, OPUNC05G04330, OPUNC05G04350, OPUNC05G04370, OPUNC05G04380, OPUNC05G04430, OPUNC05G04500,
OPUNC05G04510, OPUNC05G04520, OPUNC05G04530, OPUNC05G04580, OPUNC05G04590, OPUNC05G04640, OPUNC05G04670, OPUNC05G04690, OPUNC05G04790, OPUNC05G04820, OPUNC05G04830, OPUNC05G04860, OPUNC05G04870, OPUNC05G04910, OPUNC05G04920, OPUNC05G04950, OPUNC05G04970, OPUNC05G05000, OPUNC05G05010, OPUNC05G05050, OPUNC05G05090, OPUNC05G05120, OPUNC05G05140, OPUNC05G05320, OPUNC05G05330,
OPUNC05G05340, OPUNC05G05370, OPUNC05G05380, OPUNC05G05390, OPUNC05G05400, OPUNC05G05440, OPUNC05G05450, OPUNC05G05510, OPUNC05G05580, OPUNC05G05780, OPUNC05G05870, OPUNC05G05890, OPUNC05G05980, OPUNC05G06000, OPUNC05G06110, OPUNC05G06140, OPUNC05G06190, OPUNC05G06230, OPUNC05G06310, OPUNC05G06350, OPUNC05G06420, OPUNC05G06460, OPUNC05G06470, OPUNC05G06500, OPUNC05G06520,
OPUNC05G06570, OPUNC05G06580, OPUNC05G06620, OPUNC05G06720, OPUNC05G06730, OPUNC05G06820, OPUNC05G06940, OPUNC05G06960, OPUNC05G06970, OPUNC05G07040, OPUNC05G07060, OPUNC05G07130, OPUNC05G07170, OPUNC05G07180, OPUNC05G07270, OPUNC05G07320, OPUNC05G07340, OPUNC05G07400, OPUNC05G07600, OPUNC05G07620, OPUNC05G07680, OPUNC05G07700, OPUNC05G07730, OPUNC05G07790, OPUNC05G08020,
OPUNC05G08030, OPUNC05G08050, OPUNC05G08180, OPUNC05G08220, OPUNC05G08250, OPUNC05G08280, OPUNC05G08370, OPUNC05G08380, OPUNC05G08550, OPUNC05G08610, OPUNC05G08690, OPUNC05G08720, OPUNC05G08780, OPUNC05G08850, OPUNC05G08890, OPUNC05G08970, OPUNC05G08980, OPUNC05G09010, OPUNC05G09100, OPUNC05G09150, OPUNC05G09180, OPUNC05G09230, OPUNC05G09280, OPUNC05G09320, OPUNC05G09330,
OPUNC05G09580, OPUNC05G09640, OPUNC05G09670, OPUNC05G09770, OPUNC05G09800, OPUNC05G09860, OPUNC05G09880, OPUNC05G09940, OPUNC05G10090, OPUNC05G10250, OPUNC05G10280, OPUNC05G10390, OPUNC05G10450, OPUNC05G10590, OPUNC05G10610, OPUNC05G10620, OPUNC05G10640, OPUNC05G10700, OPUNC05G10970, OPUNC05G11040, OPUNC05G11050, OPUNC05G11080, OPUNC05G11140, OPUNC05G11180, OPUNC05G11280,
OPUNC05G11440, OPUNC05G11500, OPUNC05G11570, OPUNC05G11640, OPUNC05G11670, OPUNC05G11790, OPUNC05G11810, OPUNC05G11910, OPUNC05G11990, OPUNC05G12000, OPUNC05G12060, OPUNC05G12220, OPUNC05G12230, OPUNC05G12290, OPUNC05G12360, OPUNC05G12370, OPUNC05G12470, OPUNC05G12550, OPUNC05G12570, OPUNC05G12580, OPUNC05G12590, OPUNC05G12620, OPUNC05G12630, OPUNC05G12700, OPUNC05G12760,
OPUNC05G12780, OPUNC05G12810, OPUNC05G12820, OPUNC05G12860, OPUNC05G12890, OPUNC05G12910, OPUNC05G12980, OPUNC05G13000, OPUNC05G13050, OPUNC05G13090, OPUNC05G13120, OPUNC05G13160, OPUNC05G13220, OPUNC05G13320, OPUNC05G13430, OPUNC05G13580, OPUNC05G13600, OPUNC05G13690, OPUNC05G13730, OPUNC05G13740, OPUNC05G13830, OPUNC05G13860, OPUNC05G13880, OPUNC05G13970, OPUNC05G14120,
OPUNC05G14180, OPUNC05G14240, OPUNC05G14250, OPUNC05G14320, OPUNC05G14360, OPUNC05G14370, OPUNC05G14530, OPUNC05G14560, OPUNC05G14580, OPUNC05G14630, OPUNC05G14680, OPUNC05G14780, OPUNC05G14810, OPUNC05G14830, OPUNC05G14910, OPUNC05G15070, OPUNC05G15180, OPUNC05G15240, OPUNC05G15290, OPUNC05G15350, OPUNC05G15380, OPUNC05G15460, OPUNC05G15500, OPUNC05G15510, OPUNC05G15590,
OPUNC05G15830, OPUNC05G15850, OPUNC05G15860, OPUNC05G15960, OPUNC05G15970, OPUNC05G16040, OPUNC05G16060, OPUNC05G16090, OPUNC05G16210, OPUNC05G16280, OPUNC05G16380, OPUNC05G16500, OPUNC05G16510, OPUNC05G16590, OPUNC05G16600, OPUNC05G16770, OPUNC05G16890, OPUNC05G16910, OPUNC05G16990, OPUNC05G17010, OPUNC05G17030, OPUNC05G17090, OPUNC05G17110, OPUNC05G17160, OPUNC05G17170,
OPUNC05G17200, OPUNC05G17360, OPUNC05G17440, OPUNC05G17470, OPUNC05G17510, OPUNC05G17540, OPUNC05G17750, OPUNC05G17790, OPUNC05G17800, OPUNC05G17840, OPUNC05G17910, OPUNC05G17960, OPUNC05G17970, OPUNC05G18080, OPUNC05G18110, OPUNC05G18120, OPUNC05G18130, OPUNC05G18160, OPUNC05G18250, OPUNC05G18260, OPUNC05G18350, OPUNC05G18370, OPUNC05G18390, OPUNC05G18620, OPUNC05G18720,
OPUNC05G18770, OPUNC05G18800, OPUNC05G18810, OPUNC05G18830, OPUNC05G18840, OPUNC05G18870, OPUNC05G18940, OPUNC05G19020, OPUNC05G19050, OPUNC05G19110, OPUNC05G19400, OPUNC05G19410, OPUNC05G19430, OPUNC05G19570, OPUNC05G19610, OPUNC05G19690, OPUNC05G19720, OPUNC05G19810, OPUNC05G19870, OPUNC05G19890, OPUNC05G19900, OPUNC05G19940, OPUNC05G19980, OPUNC05G20010, OPUNC05G20070,
OPUNC05G20170, OPUNC05G20200, OPUNC05G20360, OPUNC05G20460, OPUNC05G20480, OPUNC05G20650, OPUNC05G20720, OPUNC05G20870, OPUNC05G20940, OPUNC05G20950, OPUNC05G21160, OPUNC05G21180, OPUNC05G21220, OPUNC05G21240, OPUNC05G21320, OPUNC05G21620, OPUNC05G21730, OPUNC05G21900, OPUNC05G21910, OPUNC05G21960, OPUNC05G21970, OPUNC05G22000, OPUNC05G22030, OPUNC05G22070, OPUNC05G22100,
OPUNC05G22120, OPUNC05G22280, OPUNC05G22290, OPUNC05G22300, OPUNC05G22350, OPUNC05G22360, OPUNC05G22390, OPUNC05G22430, OPUNC05G22550, OPUNC05G22570, OPUNC05G22620, OPUNC05G22720, OPUNC05G22780, OPUNC05G22830, OPUNC05G22970, OPUNC05G23060, OPUNC05G23070, OPUNC05G23180, OPUNC05G23190, OPUNC05G23290, OPUNC05G23300, OPUNC05G23360, OPUNC05G23430, OPUNC05G23460, OPUNC05G23500,
OPUNC05G23600, OPUNC05G23620, OPUNC05G23820, OPUNC05G23830, OPUNC05G23940, OPUNC05G23990, OPUNC05G24100, OPUNC05G24130, OPUNC05G24150, OPUNC05G24230, OPUNC05G24270, OPUNC05G24330, OPUNC05G24360, OPUNC05G24370, OPUNC05G24380, OPUNC05G24400, OPUNC05G24480, OPUNC05G24490, OPUNC05G24500, OPUNC05G24570, OPUNC05G24650, OPUNC05G24660, OPUNC05G24740, OPUNC05G24770, OPUNC05G24810,
OPUNC05G25040, OPUNC05G25060, OPUNC05G25080, OPUNC05G25310, OPUNC05G25350, OPUNC05G25470, OPUNC05G25500, OPUNC05G25520, OPUNC05G25530, OPUNC05G25700, OPUNC05G25790, OPUNC05G25830, OPUNC05G25840, OPUNC06G00010, OPUNC06G00020, OPUNC06G00030, OPUNC06G00050, OPUNC06G00070, OPUNC06G00090, OPUNC06G00110, OPUNC06G00170, OPUNC06G00230, OPUNC06G00270, OPUNC06G00300, OPUNC06G00320,
OPUNC06G00360, OPUNC06G00380, OPUNC06G00400, OPUNC06G00480, OPUNC06G00500, OPUNC06G00580, OPUNC06G00630, OPUNC06G00650, OPUNC06G00700, OPUNC06G00710, OPUNC06G00770, OPUNC06G00780, OPUNC06G00920, OPUNC06G00930, OPUNC06G00970, OPUNC06G01060, OPUNC06G01070, OPUNC06G01090, OPUNC06G01160, OPUNC06G01230, OPUNC06G01240, OPUNC06G01250, OPUNC06G01270, OPUNC06G01410, OPUNC06G01430,
OPUNC06G01470, OPUNC06G01500, OPUNC06G01520, OPUNC06G01590, OPUNC06G01650, OPUNC06G01700, OPUNC06G01710, OPUNC06G01720, OPUNC06G01780, OPUNC06G01810, OPUNC06G01820, OPUNC06G01920, OPUNC06G01990, OPUNC06G02030, OPUNC06G02080, OPUNC06G02140, OPUNC06G02270, OPUNC06G02280, OPUNC06G02290, OPUNC06G02460, OPUNC06G02540, OPUNC06G02570, OPUNC06G02590, OPUNC06G02660, OPUNC06G02670,
OPUNC06G02680, OPUNC06G02770, OPUNC06G02800, OPUNC06G02900, OPUNC06G02940, OPUNC06G02990, OPUNC06G03060, OPUNC06G03200, OPUNC06G03230, OPUNC06G03270, OPUNC06G03380, OPUNC06G03390, OPUNC06G03400, OPUNC06G03430, OPUNC06G03440, OPUNC06G03490, OPUNC06G03500, OPUNC06G03770, OPUNC06G03790, OPUNC06G03920, OPUNC06G04040, OPUNC06G04070, OPUNC06G04080, OPUNC06G04110, OPUNC06G04250,
OPUNC06G04280, OPUNC06G04340, OPUNC06G04430, OPUNC06G04520, OPUNC06G04600, OPUNC06G04630, OPUNC06G04650, OPUNC06G04690, OPUNC06G04700, OPUNC06G04710, OPUNC06G04740, OPUNC06G04820, OPUNC06G04900, OPUNC06G05100, OPUNC06G05140, OPUNC06G05230, OPUNC06G05250, OPUNC06G05260, OPUNC06G05320, OPUNC06G05350, OPUNC06G05360, OPUNC06G05400, OPUNC06G05420, OPUNC06G05500, OPUNC06G05620,
OPUNC06G05730, OPUNC06G05740, OPUNC06G05870, OPUNC06G05900, OPUNC06G05990, OPUNC06G06010, OPUNC06G06050, OPUNC06G06070, OPUNC06G06400, OPUNC06G06540, OPUNC06G06570, OPUNC06G06750, OPUNC06G06840, OPUNC06G06850, OPUNC06G06860, OPUNC06G06910, OPUNC06G07200, OPUNC06G07450, OPUNC06G07470, OPUNC06G07530, OPUNC06G07600, OPUNC06G07640, OPUNC06G07660, OPUNC06G07670, OPUNC06G07780,
OPUNC06G07790, OPUNC06G07820, OPUNC06G07830, OPUNC06G07890, OPUNC06G07910, OPUNC06G07920, OPUNC06G08380, OPUNC06G08390, OPUNC06G08520, OPUNC06G08580, OPUNC06G08660, OPUNC06G08800, OPUNC06G09070, OPUNC06G09090, OPUNC06G09120, OPUNC06G09170, OPUNC06G09340, OPUNC06G09350, OPUNC06G09360, OPUNC06G09470, OPUNC06G09490, OPUNC06G09540, OPUNC06G09560, OPUNC06G09630, OPUNC06G09710,
OPUNC06G09730, OPUNC06G09740, OPUNC06G09820, OPUNC06G09830, OPUNC06G09890, OPUNC06G09900, OPUNC06G10020, OPUNC06G10040, OPUNC06G10050, OPUNC06G10230, OPUNC06G10280, OPUNC06G10420, OPUNC06G10440, OPUNC06G10460, OPUNC06G10580, OPUNC06G10630, OPUNC06G10640, OPUNC06G10730, OPUNC06G10760, OPUNC06G10800, OPUNC06G10890, OPUNC06G10940, OPUNC06G10950, OPUNC06G10960, OPUNC06G10970,
OPUNC06G11020, OPUNC06G11160, OPUNC06G11230, OPUNC06G11330, OPUNC06G11460, OPUNC06G11580, OPUNC06G11610, OPUNC06G11690, OPUNC06G11730, OPUNC06G11740, OPUNC06G11790, OPUNC06G11860, OPUNC06G12050, OPUNC06G12070, OPUNC06G12090, OPUNC06G12240, OPUNC06G12280, OPUNC06G12310, OPUNC06G12330, OPUNC06G12450, OPUNC06G12460, OPUNC06G12490, OPUNC06G12520, OPUNC06G12530, OPUNC06G12560,
OPUNC06G12570, OPUNC06G12670, OPUNC06G12700, OPUNC06G12720, OPUNC06G12900, OPUNC06G12950, OPUNC06G12970, OPUNC06G13010, OPUNC06G13060, OPUNC06G13110, OPUNC06G13120, OPUNC06G13430, OPUNC06G13520, OPUNC06G13550, OPUNC06G13740, OPUNC06G13780, OPUNC06G13820, OPUNC06G13980, OPUNC06G13990, OPUNC06G14030, OPUNC06G14080, OPUNC06G14100, OPUNC06G14190, OPUNC06G14260, OPUNC06G14320,
OPUNC06G14360, OPUNC06G14550, OPUNC06G14590, OPUNC06G14600, OPUNC06G14610, OPUNC06G14640, OPUNC06G14790, OPUNC06G14800, OPUNC06G14880, OPUNC06G14970, OPUNC06G15240, OPUNC06G15290, OPUNC06G15490, OPUNC06G15880, OPUNC06G15920, OPUNC06G15940, OPUNC06G16090, OPUNC06G16150, OPUNC06G16170, OPUNC06G16230, OPUNC06G16380, OPUNC06G16430, OPUNC06G16470, OPUNC06G16500, OPUNC06G16580,
OPUNC06G16600, OPUNC06G16660, OPUNC06G16750, OPUNC06G16820, OPUNC06G16940, OPUNC06G16950, OPUNC06G17050, OPUNC06G17080, OPUNC06G17110, OPUNC06G17180, OPUNC06G17300, OPUNC06G17310, OPUNC06G17350, OPUNC06G17360, OPUNC06G17390, OPUNC06G17430, OPUNC06G17460, OPUNC06G17480, OPUNC06G17560, OPUNC06G17790, OPUNC06G17830, OPUNC06G17840, OPUNC06G17930, OPUNC06G17960, OPUNC06G18060,
OPUNC06G18130, OPUNC06G18190, OPUNC06G18260, OPUNC06G18360, OPUNC06G18390, OPUNC06G18470, OPUNC06G18540, OPUNC06G18660, OPUNC06G18680, OPUNC06G18730, OPUNC06G18760, OPUNC06G18790, OPUNC06G18840, OPUNC06G18850, OPUNC06G19030, OPUNC06G19210, OPUNC06G19220, OPUNC06G19320, OPUNC06G19430, OPUNC06G19510, OPUNC06G19600, OPUNC06G19710, OPUNC06G19760, OPUNC06G19800, OPUNC06G19840,
OPUNC06G19900, OPUNC06G20000, OPUNC06G20010, OPUNC06G20150, OPUNC06G20220, OPUNC06G20250, OPUNC06G20310, OPUNC06G20560, OPUNC06G20600, OPUNC06G20610, OPUNC06G20710, OPUNC06G20720, OPUNC06G20740, OPUNC06G20780, OPUNC06G20860, OPUNC06G20900, OPUNC06G20930, OPUNC06G21000, OPUNC06G21080, OPUNC06G21100, OPUNC06G21170, OPUNC06G21250, OPUNC06G21310, OPUNC06G21320, OPUNC06G21460,
OPUNC06G21540, OPUNC06G21550, OPUNC06G21570, OPUNC06G21640, OPUNC06G21670, OPUNC06G21680, OPUNC06G21740, OPUNC06G21780, OPUNC06G21800, OPUNC06G21840, OPUNC06G21970, OPUNC06G21990, OPUNC06G22030, OPUNC06G22070, OPUNC06G22170, OPUNC06G22340, OPUNC06G22400, OPUNC06G22520, OPUNC06G22560, OPUNC06G22760, OPUNC06G22880, OPUNC06G22900, OPUNC06G22910, OPUNC06G22980, OPUNC06G23010,
OPUNC06G23090, OPUNC06G23140, OPUNC06G23160, OPUNC06G23180, OPUNC06G23230, OPUNC06G23260, OPUNC06G23370, OPUNC06G23400, OPUNC06G23500, OPUNC06G23590, OPUNC06G23690, OPUNC06G23740, OPUNC06G23900, OPUNC06G23940, OPUNC06G24050, OPUNC06G24260, OPUNC06G24300, OPUNC06G24410, OPUNC06G24450, OPUNC06G24480, OPUNC06G24490, OPUNC06G24520, OPUNC06G24550, OPUNC06G24790, OPUNC06G24910,
OPUNC06G24920, OPUNC06G24940, OPUNC06G24960, OPUNC06G24990, OPUNC06G25030, OPUNC06G25100, OPUNC06G25140, OPUNC06G25170, OPUNC06G25240, OPUNC06G25260, OPUNC06G25280, OPUNC06G25290, OPUNC06G25400, OPUNC06G25530, OPUNC06G25570, OPUNC06G25580, OPUNC06G25610, OPUNC06G25650, OPUNC06G25690, OPUNC06G25700, OPUNC06G25750, OPUNC06G25800, OPUNC06G25850, OPUNC06G25890, OPUNC06G25900,
OPUNC06G25920, OPUNC07G00040, OPUNC07G00380, OPUNC07G00420, OPUNC07G00430, OPUNC07G00460, OPUNC07G00530, OPUNC07G00540, OPUNC07G00560, OPUNC07G00570, OPUNC07G00610, OPUNC07G00680, OPUNC07G00740, OPUNC07G00780, OPUNC07G00940, OPUNC07G00960, OPUNC07G00990, OPUNC07G01000, OPUNC07G01010, OPUNC07G01250, OPUNC07G01300, OPUNC07G01340, OPUNC07G01350, OPUNC07G01380, OPUNC07G01400,
OPUNC07G01420, OPUNC07G01470, OPUNC07G01500, OPUNC07G01560, OPUNC07G01600, OPUNC07G01640, OPUNC07G01670, OPUNC07G01680, OPUNC07G01740, OPUNC07G01940, OPUNC07G01980, OPUNC07G02020, OPUNC07G02030, OPUNC07G02040, OPUNC07G02120, OPUNC07G02220, OPUNC07G02330, OPUNC07G02540, OPUNC07G02650, OPUNC07G02710, OPUNC07G02770, OPUNC07G02790, OPUNC07G02980, OPUNC07G03030, OPUNC07G03110,
OPUNC07G03140, OPUNC07G03250, OPUNC07G03320, OPUNC07G03370, OPUNC07G03390, OPUNC07G03440, OPUNC07G03450, OPUNC07G03470, OPUNC07G03570, OPUNC07G03640, OPUNC07G03760, OPUNC07G03830, OPUNC07G03860, OPUNC07G03960, OPUNC07G04060, OPUNC07G04120, OPUNC07G04140, OPUNC07G04230, OPUNC07G04300, OPUNC07G04500, OPUNC07G04540, OPUNC07G04620, OPUNC07G04630, OPUNC07G04640, OPUNC07G04660,
OPUNC07G04680, OPUNC07G04730, OPUNC07G04740, OPUNC07G04770, OPUNC07G04800, OPUNC07G04810, OPUNC07G04840, OPUNC07G04990, OPUNC07G05020, OPUNC07G05060, OPUNC07G05150, OPUNC07G05200, OPUNC07G05290, OPUNC07G05360, OPUNC07G05450, OPUNC07G05490, OPUNC07G05630, OPUNC07G05890, OPUNC07G05950, OPUNC07G06080, OPUNC07G06110, OPUNC07G06120, OPUNC07G06190, OPUNC07G06270, OPUNC07G06430,
OPUNC07G06450, OPUNC07G06490, OPUNC07G06550, OPUNC07G06690, OPUNC07G06760, OPUNC07G06830, OPUNC07G06840, OPUNC07G06860, OPUNC07G06950, OPUNC07G06990, OPUNC07G07000, OPUNC07G07050, OPUNC07G07240, OPUNC07G07270, OPUNC07G07290, OPUNC07G07360, OPUNC07G07420, OPUNC07G07430, OPUNC07G07520, OPUNC07G07540, OPUNC07G07720, OPUNC07G07750, OPUNC07G07790, OPUNC07G07850, OPUNC07G07860,
OPUNC07G07870, OPUNC07G07890, OPUNC07G07950, OPUNC07G08200, OPUNC07G08230, OPUNC07G08250, OPUNC07G08290, OPUNC07G08350, OPUNC07G08360, OPUNC07G08410, OPUNC07G08450, OPUNC07G08490, OPUNC07G08500, OPUNC07G08580, OPUNC07G08590, OPUNC07G08650, OPUNC07G08830, OPUNC07G08860, OPUNC07G08910, OPUNC07G08920, OPUNC07G08930, OPUNC07G08940, OPUNC07G08950, OPUNC07G09080, OPUNC07G09100,
OPUNC07G09150, OPUNC07G09210, OPUNC07G09230, OPUNC07G09250, OPUNC07G09260, OPUNC07G09290, OPUNC07G09400, OPUNC07G09480, OPUNC07G09500, OPUNC07G09550, OPUNC07G09780, OPUNC07G10010, OPUNC07G10090, OPUNC07G10160, OPUNC07G10170, OPUNC07G10310, OPUNC07G10350, OPUNC07G10360, OPUNC07G10510, OPUNC07G10580, OPUNC07G10640, OPUNC07G10690, OPUNC07G10700, OPUNC07G10740, OPUNC07G11020,
OPUNC07G11070, OPUNC07G11110, OPUNC07G11180, OPUNC07G11270, OPUNC07G11280, OPUNC07G11300, OPUNC07G11340, OPUNC07G11420, OPUNC07G11490, OPUNC07G11550, OPUNC07G11710, OPUNC07G11760, OPUNC07G11820, OPUNC07G11840, OPUNC07G11870, OPUNC07G11950, OPUNC07G12020, OPUNC07G12070, OPUNC07G12080, OPUNC07G12150, OPUNC07G12180, OPUNC07G12200, OPUNC07G12210, OPUNC07G12330, OPUNC07G12340,
OPUNC07G12400, OPUNC07G12470, OPUNC07G12480, OPUNC07G12510, OPUNC07G12530, OPUNC07G12560, OPUNC07G12600, OPUNC07G12610, OPUNC07G12710, OPUNC07G12730, OPUNC07G12750, OPUNC07G12780, OPUNC07G12790, OPUNC07G12810, OPUNC07G12850, OPUNC07G12900, OPUNC07G12920, OPUNC07G12940, OPUNC07G12950, OPUNC07G12980, OPUNC07G13110, OPUNC07G13320, OPUNC07G13450, OPUNC07G13490, OPUNC07G13520,
OPUNC07G13630, OPUNC07G13650, OPUNC07G13710, OPUNC07G13720, OPUNC07G13760, OPUNC07G13800, OPUNC07G13880, OPUNC07G13890, OPUNC07G13930, OPUNC07G14000, OPUNC07G14120, OPUNC07G14200, OPUNC07G14240, OPUNC07G14380, OPUNC07G14400, OPUNC07G14460, OPUNC07G14560, OPUNC07G14590, OPUNC07G14600, OPUNC07G14870, OPUNC07G14890, OPUNC07G14910, OPUNC07G15010, OPUNC07G15020, OPUNC07G15030,
OPUNC07G15050, OPUNC07G15070, OPUNC07G15090, OPUNC07G15190, OPUNC07G15210, OPUNC07G15250, OPUNC07G15260, OPUNC07G15310, OPUNC07G15360, OPUNC07G15380, OPUNC07G15410, OPUNC07G15440, OPUNC07G15480, OPUNC07G15590, OPUNC07G15710, OPUNC07G15760, OPUNC07G15900, OPUNC07G15930, OPUNC07G16030, OPUNC07G16090, OPUNC07G16120, OPUNC07G16150, OPUNC07G16160, OPUNC07G16210, OPUNC07G16230,
OPUNC07G16320, OPUNC07G16370, OPUNC07G16390, OPUNC07G16400, OPUNC07G16410, OPUNC07G16540, OPUNC07G16590, OPUNC07G16690, OPUNC07G16730, OPUNC07G16740, OPUNC07G16910, OPUNC07G17080, OPUNC07G17150, OPUNC07G17200, OPUNC07G17250, OPUNC07G17310, OPUNC07G17370, OPUNC07G17470, OPUNC07G17490, OPUNC07G17630, OPUNC07G17670, OPUNC07G17680, OPUNC07G17690, OPUNC07G17830, OPUNC07G17900,
OPUNC07G17950, OPUNC07G18060, OPUNC07G18100, OPUNC07G18310, OPUNC07G18500, OPUNC07G18530, OPUNC07G18580, OPUNC07G18620, OPUNC07G18640, OPUNC07G18670, OPUNC07G18690, OPUNC07G18720, OPUNC07G18770, OPUNC07G18870, OPUNC07G18960, OPUNC07G19010, OPUNC07G19050, OPUNC07G19060, OPUNC07G19120, OPUNC07G19310, OPUNC07G19320, OPUNC07G19350, OPUNC07G19500, OPUNC07G19530, OPUNC07G19640,
OPUNC07G19790, OPUNC07G19840, OPUNC07G19970, OPUNC07G19980, OPUNC07G19990, OPUNC07G20080, OPUNC07G20090, OPUNC07G20240, OPUNC07G20250, OPUNC07G20260, OPUNC07G20490, OPUNC07G20560, OPUNC07G20580, OPUNC07G20600, OPUNC07G20620, OPUNC07G20700, OPUNC07G20750, OPUNC07G20990, OPUNC07G21010, OPUNC07G21080, OPUNC07G21110, OPUNC07G21220, OPUNC07G21240, OPUNC07G21270, OPUNC07G21330,
OPUNC07G21440, OPUNC07G21500, OPUNC07G21570, OPUNC07G21620, OPUNC07G21650, OPUNC07G21700, OPUNC07G21730, OPUNC07G21780, OPUNC07G21790, OPUNC07G21820, OPUNC07G21830, OPUNC07G21870, OPUNC07G21920, OPUNC07G21940, OPUNC07G21980, OPUNC07G22020, OPUNC07G22060, OPUNC07G22090, OPUNC07G22110, OPUNC07G22150, OPUNC07G22200, OPUNC07G22230, OPUNC07G22260, OPUNC07G22280, OPUNC07G22290,
OPUNC07G22300, OPUNC07G22320, OPUNC07G22340, OPUNC07G22610, OPUNC07G22620, OPUNC07G22740, OPUNC07G22790, OPUNC07G23040, OPUNC07G23080, OPUNC07G23190, OPUNC07G23220, OPUNC07G23280, OPUNC07G23330, OPUNC07G23340, OPUNC07G23430, OPUNC07G23490, OPUNC07G23500, OPUNC07G23510, OPUNC07G23590, OPUNC07G23600, OPUNC07G23690, OPUNC07G23710, OPUNC07G23760, OPUNC07G23770, OPUNC07G23790,
OPUNC07G23800, OPUNC07G23860, OPUNC07G23950, OPUNC07G23960, OPUNC07G23970, OPUNC07G24010, OPUNC07G24030, OPUNC07G24070, OPUNC07G24100, OPUNC07G24140, OPUNC07G24190, OPUNC07G24270, OPUNC07G24290, OPUNC07G24300, OPUNC07G24330, OPUNC07G24350, OPUNC07G24410, OPUNC07G24540, OPUNC07G24550, OPUNC07G24560, OPUNC07G24650, OPUNC07G24730, OPUNC07G24820, OPUNC07G24830, OPUNC07G24870,
OPUNC07G24880, OPUNC07G24960, OPUNC07G24990, OPUNC07G25080, OPUNC07G25120, OPUNC07G25160, OPUNC07G25180, OPUNC07G25210, OPUNC07G25230, OPUNC07G25310, OPUNC07G25320, OPUNC07G25350, OPUNC07G25370, OPUNC07G25410, OPUNC07G25450, OPUNC07G25460, OPUNC07G25480, OPUNC07G25490, OPUNC07G25500, OPUNC07G25510, OPUNC07G25580, OPUNC07G25620, OPUNC07G25670, OPUNC07G25710, OPUNC07G25750,
OPUNC07G25790, OPUNC07G25830, OPUNC07G25860, OPUNC07G25870, OPUNC07G25880, OPUNC07G25890, OPUNC08G00090, OPUNC08G00110, OPUNC08G00210, OPUNC08G00250, OPUNC08G00270, OPUNC08G00300, OPUNC08G00330, OPUNC08G00400, OPUNC08G00410, OPUNC08G00630, OPUNC08G00640, OPUNC08G00650, OPUNC08G00680, OPUNC08G00690, OPUNC08G00700, OPUNC08G00720, OPUNC08G00770, OPUNC08G01010, OPUNC08G01120,
OPUNC08G01200, OPUNC08G01230, OPUNC08G01440, OPUNC08G01580, OPUNC08G01610, OPUNC08G01640, OPUNC08G01650, OPUNC08G01830, OPUNC08G01840, OPUNC08G01900, OPUNC08G01920, OPUNC08G01950, OPUNC08G01960, OPUNC08G02010, OPUNC08G02140, OPUNC08G02220, OPUNC08G02270, OPUNC08G02280, OPUNC08G02370, OPUNC08G02400, OPUNC08G02410, OPUNC08G02500, OPUNC08G02510, OPUNC08G02600, OPUNC08G02740
